# Histidine metabolism - Citricoccus sp. SGAir0253
KEGG pathway cig00340
Organism: Citricoccus sp. SGAir0253 (Prokaryotes > Bacteria > Actinomycetota > Citricoccus)
The steps and any description are KEGG's general ones. This genome's genes are matched to them by orthology.
Class: Metabolism > Amino acid metabolism

Histidine biosynthesis, PRPP => histidine (module M00026, partly present):
Step 1: 5-Phospho-alpha-D-ribose 1-diphosphate <=> 1-(5-Phospho-D-ribosyl)-ATP. 1-(5-Phospho-D-ribosyl)-ATP + Diphosphate <=> ATP + 5-Phospho-alpha-D-ribose 1-diphosphate (R01071, EC 2.4.2.17). Catalysed by ATP phosphoribosyltransferase: E7744_08175.
Step 2: 1-(5-Phospho-D-ribosyl)-ATP => Phosphoribosyl-AMP. 1-(5-Phospho-D-ribosyl)-ATP + H2O <=> Phosphoribosyl-AMP + Diphosphate (R04035, EC 3.6.1.31). Catalysed by phosphoribosyl-ATP pyrophosphohydrolase: E7744_08180.
Step 3: Phosphoribosyl-AMP => 5-(5-Phospho-D-ribosylaminoformimino)-1-(5-phosphoribosyl)-imidazole-4-carboxamide. Reaction R04037. No gene is listed for this step.
Step 4: 5-(5-Phospho-D-ribosylaminoformimino)-1-(5-phosphoribosyl)-imidazole-4-carboxamide <=> N-(5'-Phospho-D-1'-ribulosylformimino)-5-amino-1-(5''-phospho-D-ribosyl)-4-imidazolecarboxamide (R04640, EC 5.3.1.16). Catalysed by phosphoribosyl isomerase A: priA (E7744_10200).
Step 5: N-(5'-Phospho-D-1'-ribulosylformimino)-5-amino-1-(5''-phospho-D-ribosyl)-4-imidazolecarboxamide => D-erythro-1-(Imidazol-4-yl)glycerol 3-phosphate. N-(5'-Phospho-D-1'-ribulosylformimino)-5-amino-1-(5''-phospho-D-ribosyl)-4-imidazolecarboxamide + L-Glutamine <=> D-erythro-1-(Imidazol-4-yl)glycerol 3-phosphate + 1-(5'-Phosphoribosyl)-5-amino-4-imidazolecarboxamide + L-Glutamate (R04558, EC 4.3.2.10). Catalysed by imidazole glycerol-phosphate synthase subunit HisF: hisF (E7744_08170); imidazole glycerol-phosphate synthase subunit HisH: hisH (E7744_10205).
Step 6: D-erythro-1-(Imidazol-4-yl)glycerol 3-phosphate => 3-(Imidazol-4-yl)-2-oxopropyl phosphate. D-erythro-1-(Imidazol-4-yl)glycerol 3-phosphate <=> 3-(Imidazol-4-yl)-2-oxopropyl phosphate + H2O (R03457, EC 4.2.1.19). Catalysed by imidazoleglycerol-phosphate dehydratase: hisB (E7744_10210).
Step 7: 3-(Imidazol-4-yl)-2-oxopropyl phosphate <=> L-Histidinol phosphate. L-Histidinol phosphate + 2-Oxoglutarate <=> 3-(Imidazol-4-yl)-2-oxopropyl phosphate + L-Glutamate (R03243, EC 2.6.1.9). Catalysed by histidinol-phosphate aminotransferase: E7744_10230.
Step 8: L-Histidinol phosphate => L-Histidinol. L-Histidinol phosphate + H2O <=> L-Histidinol + Orthophosphate (R03013, EC 3.1.3.15). Catalysed by histidinol-phosphatase: hisN (E7744_09990).
Step 9: L-Histidinol => L-Histidinal. L-Histidinol + NAD+ <=> L-Histidinal + NADH + H+ (R03012, EC 1.1.1.23). Catalysed by histidinol dehydrogenase: hisD (E7744_02575).
Step 10: L-Histidinal => L-Histidine. L-Histidinal + H2O + NAD+ <=> L-Histidine + NADH + H+ (R01163, EC 1.1.1.23). Catalysed by histidinol dehydrogenase: hisD.

Further reactions:
  Imidazole-4-acetaldehyde => Imidazole-4-acetate. Imidazole-4-acetaldehyde + NAD+ + H2O <=> Imidazole-4-acetate + NADH + H+ (R04065, EC 1.2.1.3). Catalysed by aldehyde dehydrogenase (NAD+): E7744_12960.
